One subsystem of YL32 (AGStecher/OMM12-Resource), a genome-scale metabolic model of Enterocloster clostridioformis: 35 reactions and 4 genes.

reaction | equation | compartment | EC | gene rule | PMID
NAD+ phosphohydrolase | H2O + NAD → 2 H+ + AMP + Nicotinamide ribonucleotide | cytosol | 3.6.1.23, 3.6.1.9, 3.6.1.19 | QQQ99452_1 | -
ATP:2'-deoxy-5-hydroxymethylcytidine-5'-diphosphate phosphotransferase | ATP + 2'-Deoxy-5-hydroxymethylcytidine-5'-diphosphate ⇌ ADP + 2'-Deoxy-5-hydroxymethylcytidine-5'-triphosphate | cytosol | 2.7.4.6 | QQR02996_1 | -
ATP:UDP phosphotransferase | ATP + UDP ⇌ ADP + UTP | cytosol | 2.7.4.6 | QQR02996_1 | -
Uridine triphosphate pyrophosphohydrolase | H2O + UTP → PPi + 2 H+ + UMP | cytosol | 3.6.1.23, 3.6.1.9, 3.6.1.19 | QQQ99452_1 | -
Anaerobic Uridine desoxribonucleotide-triphosphate reductase | H+ + Formate + UTP → H2O + CO2 + dUTP | cytosol | 1.1.98.6 | QQR02327_1 | -
dUTP nucleotidohydrolase | H2O + dUTP → PPi + 2 H+ + dUMP | cytosol | 3.6.1.23, 3.6.1.9, 3.6.1.19 | QQQ99452_1 | -
ATP:dUMP phosphotransferase | H+ + ATP + dUMP ⇌ ADP + dUDP | cytosol | 2.7.4.12, 2.7.4.13, 2.7.4.9 | - | -
ATP:dUDP phosphotransferase | ATP + dUDP ⇌ ADP + dUTP | cytosol | 2.7.4.6 | QQR02996_1 | -
5,10-Methylenetetrahydrofolate:dUMP C-methyltransferase | 5-10-Methylenetetrahydrofolate + dUMP → Dihydrofolate + dTMP | cytosol | 2.1.1.45 | QQR02147_1 | -
ATP:dTMP phosphotransferase | H+ + ATP + dTMP ⇌ ADP + dTDP | cytosol | 2.7.4.12, 2.7.4.13, 2.7.4.9 | - | -
ATP:dTDP phosphotransferase | ATP + dTDP ⇌ ADP + TTP | cytosol | 2.7.4.6 | QQR02996_1 | -
TMDSf | 5-10-Methylenetetrahydrofolate + dUMP + FMNH2 ⇌ H+ + FMN + Tetrahydrofolate + dTMP | cytosol | 2.1.1.45 | QQR02147_1 | -
FAD nucleotidohydrolase | H2O + FAD → 2 H+ + AMP + FMN | cytosol | 3.6.1.23, 3.6.1.9, 3.6.1.19 | QQQ99452_1 | -
UDP-glucose glucophosphohydrolase | H2O + UDP-glucose → 2 H+ + UMP + Glucose-1-phosphate | cytosol | 3.6.1.23, 3.6.1.9, 3.6.1.19 | QQQ99452_1 | -
ATP:GDP phosphotransferase | ATP + GDP ⇌ ADP + GTP | cytosol | 2.7.4.6 | QQR02996_1 | -
ATP:nucleoside-diphosphate phosphotransferase | ATP + NDP ⇌ ADP + NTP | cytosol | 2.7.4.6 | QQR02996_1 | -
GTP diphosphohydrolase (diphosphate-forming) | H2O + GTP → PPi + 2 H+ + GMP | cytosol | 3.6.1.23, 3.6.1.9, 3.6.1.19 | QQQ99452_1 | -
3'-phosphoadenylyl-sulfate sulfohydrolase | H2O + 3-phosphoadenylylsulfate → 2 H+ + Adenosine 3-5-bisphosphate + Sulfate | cytosol | 3.6.1.23, 3.6.1.9, 3.6.1.19 | QQQ99452_1 | -
ATP:CDP phosphotransferase | ATP + CDP ⇌ ADP + CTP | cytosol | 2.7.4.6 | QQR02996_1 | -
Anaerobic Cytosine desoxribonucleotide-triphosphate reductase | H+ + Formate + CTP → H2O + CO2 + dCTP | cytosol | 1.1.98.6 | QQR02327_1 | -
ATP:dCDP phosphotransferase | ATP + dCDP ⇌ ADP + dCTP | cytosol | 2.7.4.6 | QQR02996_1 | -
ATP:IDP phosphotransferase | ATP + IDP ⇌ ADP + ITP | cytosol | 2.7.4.6 | QQR02996_1 | -
Inosine 5'-triphosphate pyrophosphohydrolase | H2O + ITP → PPi + 2 H+ + IMP | cytosol | 3.6.1.23, 3.6.1.9, 3.6.1.19 | QQQ99452_1 | -
ATP:dADP phosphotransferase | ATP + dADP ⇌ ADP + dATP | cytosol | 2.7.4.6 | QQR02996_1 | -
ATP:dGDP phosphotransferase | ATP + dGDP ⇌ ADP + dGTP | cytosol | 2.7.4.6 | QQR02996_1 | -
2'-Deoxyguanosine 5'-triphosphate diphosphohydrolase | H2O + dGTP → PPi + 2 H+ + dGMP | cytosol | 3.6.1.23, 3.6.1.9, 3.6.1.19 | QQQ99452_1 | -
XTP pyrophosphohydrolase | H2O + XTP → PPi + 2 H+ + XMP | cytosol | 3.6.1.23, 3.6.1.9, 3.6.1.19 | QQQ99452_1 | -
Deamino-NAD+ nucleotidohydrolase | H2O + Deamido-NAD → 2 H+ + AMP + Nicotinate ribonucleotide | cytosol | 3.6.1.23, 3.6.1.9, 3.6.1.19 | QQQ99452_1 | -
Dephospho-CoA nucleotidohydrolase | H2O + Dephospho-CoA → 2 H+ + AMP + Phosphopantetheine | cytosol | 3.6.1.23, 3.6.1.9, 3.6.1.19 | QQQ99452_1 | -
ATP:dIDP phosphotransferase | ATP + dIDP ⇌ ADP + dITP | cytosol | 2.7.4.6 | QQR02996_1 | -
2'-Deoxyinosine-5'-triphosphate pyrophosphohydrolase | H2O + dITP → PPi + 2 H+ + dIMP | cytosol | 3.6.1.23, 3.6.1.9, 3.6.1.19 | QQQ99452_1 | -
Dinucleotide nucleotidohydrolase | H2O + Dinucleotide → 2 Mononucleotide | cytosol | 3.6.1.23, 3.6.1.9, 3.6.1.19 | QQQ99452_1 | -
inosine triphosphate pyrophosphatase | H2O + 6-Thioinosine-5'-triphosphate → PPi + H+ + 6-Thioinosine 5'-monophosphate | cytosol | 3.6.1.23, 3.6.1.9, 3.6.1.19 | QQQ99452_1 | -
Anaerobic Adenosine desoxribonucleotide-triphosphate reductase | H+ + ATP + Formate → H2O + CO2 + dATP | cytosol | 1.1.98.6 | QQR02327_1 | -
Anaerobic Guanine desoxribonucleotide-triphosphate reductase | H+ + Formate + GTP → H2O + CO2 + dGTP | cytosol | 1.1.98.6 | QQR02327_1 | -

Genes: QQQ99452_1, QQR02996_1, QQR02147_1, QQR02327_1

Subsystem: pyrimidine deoxyribonucleotides de novo biosynthesis II